# Cell cycle organisation > mitosis and meiosis > meiotic recombination > meiotic crossover > class II interference-insensitive crossover pathway

Organism: Malus domestica
Source: MapMan bin assignment (PLAZA 5.0)

Cell cycle organisation > mitosis and meiosis > meiotic recombination > meiotic crossover > class II interference-insensitive crossover pathway > MUS81-dependent pathway (4):
MD15G1404100 MD07G1077800 MD15G1335700 MD02G1296200

Cell cycle organisation > mitosis and meiosis > meiotic recombination > meiotic crossover > class II interference-insensitive crossover pathway > MUS81-independent pathway (4):
- MD09G1250400
- MD14G1216300
- MD00G1163900
- MD09G1135500

Cell cycle organisation > mitosis and meiosis > meiotic recombination > meiotic crossover > class II interference-insensitive crossover pathway > Holliday junction resolvase (GEN1) (1):
MD07G1125800

Identifier: 13.3.5.5.2
Parent bin: Cell cycle organisation > mitosis and meiosis > meiotic recombination > meiotic crossover
Child terms with annotated genes: Cell cycle organisation > mitosis and meiosis > meiotic recombination > meiotic crossover > class II interference-insensitive crossover pathway > MUS81-dependent pathway (4); Cell cycle organisation > mitosis and meiosis > meiotic recombination > meiotic crossover > class II interference-insensitive crossover pathway > MUS81-independent pathway (4); Cell cycle organisation > mitosis and meiosis > meiotic recombination > meiotic crossover > class II interference-insensitive crossover pathway > Holliday junction resolvase (GEN1) (1)
